Pathway: Glycerolipid metabolism - Proteiniclasticum sp. QWL-01
KEGG pathway proq00561
Organism: Proteiniclasticum sp. QWL-01 (Prokaryotes > Bacteria > Clostridia > Proteiniclasticum)
Genes are placed on KEGG's reference pathway by orthology. The organism may not use every step.
Only part of this genome's gene assignments is listed here.
Class: Metabolism > Lipid metabolism

[Reactions]
* Glycerol => sn-Glycerol 3-phosphate. ATP + Glycerol <=> ADP + sn-Glycerol 3-phosphate (R00847, EC 2.7.1.30). Catalysed by glycerol kinase: glpK (P6M73_12715).
* 1,2-Diacyl-3-alpha-D-glucosyl-sn-glycerol => alpha-Kojibiosyldiacylglycerol. UDP-glucose + 1,2-Diacyl-3-alpha-D-glucosyl-sn-glycerol <=> UDP + alpha-Kojibiosyldiacylglycerol (R05164, EC 2.4.1.208). Catalysed by 1,2-diacylglycerol-3-alpha-glucose alpha-1,2-glucosyltransferase: P6M73_12940.
* D-Glyceraldehyde <=> D-Glycerate. D-Glyceraldehyde + NAD+ + H2O <=> D-Glycerate + NADH + H+ (R01752, EC 1.2.1.3). Catalysed by aldehyde dehydrogenase (NAD+): P6M73_10100.
* Acyl-[acyl-carrier protein] => Acyl phosphate. Acyl-[acyl-carrier protein] + Orthophosphate <=> Acyl phosphate + Acyl-carrier protein (R12240, EC 2.3.1.274). Catalysed by phosphate acyltransferase: plsX (P6M73_07325).
